One subsystem of AGORA2 Lachnospira pectinoschiza ERR1022352, a genome-scale metabolic model of Lachnospira pectinoschiza ERR1022352, version 2.01: 13 reactions and 22 genes.
Reactions are grouped by the subsystem they have in other AGORA2 strains.

reaction | equation | compartment | EC | gene rule | PMID
Carbamoyl-Phosphate Synthase (Glutamine-Hydrolysing) | 2 ATP + L-glutamine + Water + Bicarbonate => 2 ADP + Carbamoyl phosphate + L-glutamate + 2 proton + hydrogenphosphate | cytoplasm | 6.3.5.5 | ERR1022352.contigs.RAST.CDS.2326 and ERR1022352.contigs.RAST.CDS.2327 | -
aspartate carbamoyltransferase | L-aspartate + Carbamoyl phosphate => N-Carbamoyl-L-aspartate + proton + hydrogenphosphate | cytoplasm | 2.1.3.2 | ERR1022352.contigs.RAST.CDS.1946 or ERR1022352.contigs.RAST.CDS.2472 or ERR1022352.contigs.RAST.CDS.2471 or ERR1022352.contigs.RAST.CDS.1945 | -
Dihydroorotase | (S)-dihydroorotate + Water <=> N-Carbamoyl-L-aspartate + proton | cytoplasm | 3.5.2.3 | ERR1022352.contigs.RAST.CDS.2112 or ERR1022352.contigs.RAST.CDS.2114 | -
CTP Synthase (Glutamine) | ATP + L-glutamine + Water + UTP => ADP + CTP + L-glutamate + 2 proton + hydrogenphosphate | cytoplasm | 6.3.4.2 | ERR1022352.contigs.RAST.CDS.1930 | -
dihydoorotic acid dehydrogenase (quinone8) | (S)-dihydroorotate + Ubiquinone-8 => Orotate + Ubiquinol-8 | cytoplasm | 1.3.5.2 | ERR1022352.contigs.RAST.CDS.2116 and ERR1022352.contigs.RAST.CDS.2115 | -
Orotidine-5-phosphate pyrophosphate phosphoribosyltransferase | Orotate + 5-Phospho-alpha-D-ribose 1-diphosphate => Orotidine 5-phosphate + Diphosphate | cytoplasm | 2.4.2.10 | ERR1022352.contigs.RAST.CDS.2142 | -
Orotidine-5-Phosphate Decarboxylase | proton + Orotidine 5-phosphate => Carbon dioxide + UMP | cytoplasm | 4.1.1.23 | ERR1022352.contigs.RAST.CDS.2113 | -
dihydroorotic acid (menaquinone-8) | (S)-dihydroorotate + Menaquinone 8 => Menaquinol 8 + Orotate | cytoplasm | 1.3.5.2 | ERR1022352.contigs.RAST.CDS.2116 and ERR1022352.contigs.RAST.CDS.2115 | -
thymidine kinase GTPThymidine | GTP + Thymidine => dTMP + GDP + proton | cytoplasm | 2.7.1.21 | - | -
Uridine Kinase (ATP:Uridine) | ATP + Uridine => ADP + proton + UMP | cytoplasm | 2.7.1.213, 2.7.1.48 | ERR1022352.contigs.RAST.CDS.200 | -
uridine kinase (GTP:Uridine) | GTP + Uridine => GDP + proton + UMP | cytoplasm | 2.7.1.48 | ERR1022352.contigs.RAST.CDS.200 | -
uridine kinase (ITP:Uridine) | ITP(3-) + Uridine => proton + IDP(3-) + UMP | cytoplasm | 2.7.1.48 | ERR1022352.contigs.RAST.CDS.200 | -
yUMP synthetase | alpha-D-Ribose 5-phosphate + uracil <=> Water + Pseudouridine 5-phosphate | cytoplasm | 4.2.1.70 | ((ERR1022352.contigs.RAST.CDS.1915 or ERR1022352.contigs.RAST.CDS.990 or ERR1022352.contigs.RAST.CDS.2106) and ERR1022352.contigs.RAST.CDS.1648) or ((ERR1022352.contigs.RAST.CDS.2306 or ERR1022352.contigs.RAST.CDS.1092) and ERR1022352.contigs.RAST.CDS.1067 and unknown genes and ERR1022352.contigs.RAST.CDS.1095) | -

Subsystem: Pyrimidine synthesis